A KEGG organism pathway
Organism: Aspergillus clavatus (Eukaryotes > Fungi > Ascomycetes > Eurotiomycetes)
Derived from the reference map by orthology, which does not show that the pathway is active here.

## Reactions
* Versiconal hemiacetal acetate => Versiconal. Versiconal hemiacetal acetate + H2O <=> Versiconal + Acetate (R10401, EC 3.1.1.94). Catalysed by versiconal hemiacetal acetate esterase: ACLA_062700.
* Sterigmatocystin => O-Methylsterigmatocystin. S-Adenosyl-L-methionine + Sterigmatocystin <=> S-Adenosyl-L-homocysteine + O-Methylsterigmatocystin (R03111, EC 2.1.1.110). Catalysed by sterigmatocystin 8-O-methyltransferase: ACLA_002520.
* Dihydrosterigmatocystin => Dihydro-O-methylsterigmatocystin. S-Adenosyl-L-methionine + Dihydrosterigmatocystin <=> S-Adenosyl-L-homocysteine + Dihydro-O-methylsterigmatocystin (R10307, EC 2.1.1.110). Catalysed by sterigmatocystin 8-O-methyltransferase: ACLA_002520.
* Acetyl-CoA => Malonyl-CoA. ATP + Acetyl-CoA + HCO3- <=> ADP + Orthophosphate + Malonyl-CoA (R00742, EC 6.4.1.2). Catalysed by acetyl-CoA carboxylase / biotin carboxylase 1: ACLA_080540.
* Versiconol acetate => Versiconol. Versiconol acetate + H2O <=> Versiconol + Acetate (R10398, EC 3.1.1.94). Catalysed by versiconal hemiacetal acetate esterase: ACLA_062700.

This pathway is Aflatoxin biosynthesis - Aspergillus clavatus.
KEGG pathway act00254
Class: Metabolism > Biosynthesis of other secondary metabolites
